Urea cycle in Dothistroma septosporum NZE10

Class: Nitrogen metabolism. Proteins placed by automatic annotation (unreviewed entries).

Sub-pathway: L-ornithine and urea from L-arginine
Step 1 of 1: arginase (EC 3.5.3.1). Genes: DOTSEDRAFT_73379 (N1PIS6)
  L-arginine + H2O = urea + L-ornithine [RHEA:20569]
